YL32 (AGStecher/OMM12-Resource): L-arginine biosynthesis II (acetyl cycle)
Organism: Enterocloster clostridioformis
10 reactions and 9 genes.

reaction | equation | compartment | EC | gene rule | PMID
hydrogen-carbonate:L-glutamine amido-ligase (ADP-forming, carbamate-phosphorylating) | H2O + 2 ATP + L-Glutamine + H2CO3 → Phosphate + 2 H+ + 2 ADP + L-Glutamate + Carbamoylphosphate | cytosol | 6.3.5.5, 2.7.2.9 | QQR02300_1 and QQR02301_1 | -
Acetyl-CoA:L-glutamate N-acetyltransferase | L-Glutamate + Acetyl-CoA → H+ + CoA + N-Acetyl-L-glutamate | cytosol | 2.3.1.1 | QQQ99304_1 | -
ATP:N-acetyl-L-glutamate 5-phosphotransferase | ATP + N-Acetyl-L-glutamate ⇌ ADP + n-acetylglutamyl-phosphate | cytosol | 2.7.2.8 | QQQ99305_1 | -
N-acetyl-L-glutamate-5-semialdehyde:NADP+ 5-oxidoreductase (phosphrylating) | Phosphate + NADP + 2-Acetamido-5-oxopentanoate ⇌ H+ + NADPH + n-acetylglutamyl-phosphate | cytosol | 1.2.1.38 | QQQ99302_1 | -
N2-Acetyl-L-ornithine:L-glutamate N-acetyltransferase | L-Glutamate + N-Acetylornithine → N-Acetyl-L-glutamate + Ornithine | cytosol | 2.3.1.35 | QQQ99304_1 | -
Carbamoyl-phosphate:L-ornithine carbamoyltransferase | Carbamoylphosphate + Ornithine → Phosphate + H+ + Citrulline | cytosol | 2.1.3.3 | QQQ99881_1 | -
L-Citrulline:L-aspartate ligase (AMP-forming) | ATP + L-Aspartate + Citrulline → PPi + 2 H+ + AMP + L-Argininosuccinate | cytosol | 6.3.4.5 | QQQ99301_1 | -
2-(Nomega-L-arginino)succinate arginine-lyase (fumarate-forming) | L-Argininosuccinate ⇌ Fumarate + L-Arginine | cytosol | 4.3.2.1 | QQQ99293_1 | -
N2-Acetyl-L-ornithine:2-oxoglutarate aminotransferase | 2-Oxoglutarate + N-Acetylornithine ⇌ L-Glutamate + 2-Acetamido-5-oxopentanoate | cytosol | 2.6.1.11, 2.6.1.69 | QQQ99306_1 | -
rxn07456 | 2 ATP + NH3 + H2CO3 → Phosphate + 2 H+ + 2 ADP + Carbamoylphosphate | cytosol | 6.3.5.5, 2.7.2.9 | QQR02300_1 and QQR02301_1 | -